One subsystem of HOMOLOGY (hanpo-GEM), a genome-scale metabolic model of Ogataea polymorpha: 4 reactions and 4 genes.

- H2O + L-glutamate + NAD → 2-oxoglutarate + ammonium + H+ + NADH in the cytoplasm. glutamate dehydrogenase (NAD) (EC 1.4.1.2), encoded by Hanpo2_82333. Included by getModelFromHomology
- 2-oxoglutarate + ammonium + H+ + NADPH → H2O + L-glutamate + NADP(+) in the cytoplasm. glutamate dehydrogenase (NADP) (EC 1.4.1.4), encoded by Hanpo2_92383 or Hanpo2_92383. Included by getModelFromHomology
- ammonium + ATP + L-glutamate → ADP + H+ + L-glutamine + phosphate in the cytoplasm. glutamine synthetase (EC 6.3.1.2), encoded by Hanpo2_15336. Included by getModelFromHomology
- 2-oxoglutarate + H+ + L-glutamine + NADH → 2 L-glutamate + NAD in the cytoplasm. glutamate synthase (NADH2) (EC 1.4.1.14), encoded by Hanpo2_16907. Included by getModelFromHomology

Genes: Hanpo2_82333, Hanpo2_92383, Hanpo2_16907, Hanpo2_15336

Subsystem: Nitrogen metabolism